A KEGG organism pathway
Organism: Chlamydomonas reinhardtii (Eukaryotes > Plants > Green algae > Chlorophyceae)
Genes are placed on KEGG's reference pathway by orthology. The organism may not use every step.
Only part of this genome's gene assignments is listed here.

Reaction sequence 1 (genes listed for only part of it)
1) D-Glucose 1-phosphate => UDP-glucose. Reaction R00289.
2) UDP-glucose => UDP-6-sulfoquinovose. UDP-glucose + Sulfite <=> UDP-6-sulfoquinovose + H2O (R05775, EC 3.13.1.1). Catalysed by UDP-sulfoquinovose synthase: CHLRE_16g656400v5.
3) UDP-6-sulfoquinovose + 1,2-Diacyl-sn-glycerol => Sulfoquinovosyldiacylglycerol. UDP-6-sulfoquinovose + 1,2-Diacyl-sn-glycerol <=> Sulfoquinovosyldiacylglycerol + UDP (R06867). Catalysed by sulfoquinovosyltransferase: CHLRE_01g038550v5, CHLRE_16g689150v5.

Further reactions
(2R)-3-Sulfolactate <=> 3-Sulfopyruvate. (2R)-3-Sulfolactate + NAD+ <=> 3-Sulfopyruvate + NADH + H+ (R07136, EC 1.1.1.37). Catalysed by malate dehydrogenase: CHLRE_02g145800v5; malate dehydrogenase: CHLRE_03g194850v5, CHLRE_10g423250v5, CHLRE_12g483950v5.

Name of this pathway: Sulfoquinovose metabolism - Chlamydomonas reinhardtii
KEGG pathway cre00566
